MapMan bin: Carbohydrate metabolism > oligosaccharide metabolism > raffinose synthase
Species: Punica granatum
Database: MapMan bin assignment (PLAZA 5.0)
Identifier: 3.4.2
Parent bin: Carbohydrate metabolism > oligosaccharide metabolism

Genes assigned to this bin (1):
- PGR142G3965
